A KEGG organism pathway
Organism: Fictibacillus arsenicus (Prokaryotes > Bacteria > Bacilli > Fictibacillus)
The steps and any description are KEGG's general ones. This genome's genes are matched to them by orthology.

Reactions
  4-Methylcatechol => 3-Methyl-cis,cis-hexadienedioate. 4-Methylcatechol + Oxygen <=> 3-Methyl-cis,cis-hexadienedioate (R05299, EC 1.13.11.1). Catalysed by catechol 1,2-dioxygenase: ABE41_002765.
  3-Methyl-cis,cis-hexadienedioate => 4-Methylmuconolactone. 4-Methylmuconolactone <=> 3-Methyl-cis,cis-hexadienedioate (R05300, EC 5.5.1.1). Catalysed by muconate cycloisomerase: ABE41_002780.
  3-Methyl-cis,cis-hexadienedioate <=> 3-Methylmuconolactone (R09229, EC 5.5.1.1). Catalysed by muconate cycloisomerase: ABE41_002780.

This pathway is Toluene degradation - Fictibacillus arsenicus.
KEGG pathway far00623
Class: Metabolism > Xenobiotics biodegradation and metabolism
